Heparan sulfate biosynthesis in Ailuropoda melanoleuca

Class: Glycan metabolism. Proteins placed by automatic annotation (unreviewed entries).

Member: [heparan sulfate]-glucosamine N-sulfotransferase (EC 2.8.2.8). Genes: NDST1 (G1LDA4)
  alpha-D-glucosaminyl-[heparan sulfate](n) + 3'-phosphoadenylyl sulfate = N-sulfo-alpha-D-glucosaminyl-[heparan sulfate](n) + adenosine 3',5'-bisphosphate + 2 H(+) [RHEA:21980]
Member: protein xylosyltransferase (EC 2.4.2.26). Genes: ENSAMEG00000011099.2 (G1LX69), XYLT2 (G1LZJ6)
  L-seryl-[protein] + UDP-alpha-D-xylose = 3-O-(beta-D-xylosyl)-L-seryl-[protein] + UDP + H(+) [RHEA:50192]
Other members. Genes: NDST3 (D2H9J8), NDST2 (D2HEE7), LOC100465545 (G1M7M6)
